Organism: Rattus norvegicus (translated from human by orthology)
Evidence: text mining, prediction, high-throughput screens or automatic expansion of pathway diagrams; not curated as such by hand

Text-mined or predicted regulation:
1. Nrf1 induces transcription of [this gene product] [ExTRI; PMID 10601325, 15890065]
2. Transcription factors without a cited paper, each regulates transcription of [this gene product]: A0A8I5ZMQ8, A6IHU9, Egr1, Ets1, Fos, Foxp1, Hnf4a, Mitf, Spi1, Tfap2c [PAZAR, DoRothEA confidence D]; Smc3 [ENCODE-proximal]

Target: Gss
Identifier: A0A8I6AYD3